Organism: Boechera stricta
Source: PlantRegMap
Method: promoter scan with the factor's binding motif, no further support

Genes with the motif in their promoter (320):
Bostr.0124s0125, Bostr.0556s0055, Bostr.0556s0057, Bostr.0556s0141, Bostr.0556s0158, Bostr.0556s0199, Bostr.0556s0225, Bostr.0556s0280, Bostr.0556s0357, Bostr.0556s0402, Bostr.0556s0483, Bostr.0556s0508, Bostr.0556s0511, Bostr.0556s0515, Bostr.0556s0667, Bostr.0556s0693, Bostr.0556s0790, Bostr.0568s0557, Bostr.0597s0022, Bostr.0597s0151, Bostr.0597s0167, Bostr.0697s0008, Bostr.0697s0010, Bostr.0697s0035, Bostr.0697s0136,
Bostr.10040s0125, Bostr.10040s0174, Bostr.10064s0052, Bostr.10089s0029, Bostr.10273s0011, Bostr.10273s0089, Bostr.10273s0116, Bostr.10273s0154, Bostr.10273s0366, Bostr.10273s0372, Bostr.10323s0001, Bostr.1040s0055, Bostr.10689s0057, Bostr.10689s0093, Bostr.11568s0006, Bostr.11568s0043, Bostr.11793s0033, Bostr.11793s0112, Bostr.12302s0011, Bostr.12302s0083, Bostr.12474s0001, Bostr.12659s0151, Bostr.12659s0292, Bostr.12659s0360, Bostr.12722s0001,
Bostr.13083s0014, Bostr.13083s0015, Bostr.13083s0028, Bostr.13083s0042, Bostr.13129s0016, Bostr.13129s0141, Bostr.13129s0150, Bostr.13129s0356, Bostr.13158s0091, Bostr.13158s0318, Bostr.13404s0021, Bostr.13671s0076, Bostr.13671s0102, Bostr.13671s0150, Bostr.13671s0370, Bostr.13671s0429, Bostr.1460s0088, Bostr.1460s0119, Bostr.1460s0177, Bostr.1460s0210, Bostr.15654s0064, Bostr.15654s0086, Bostr.15697s0222, Bostr.15697s0452, Bostr.16335s0033,
Bostr.17402s0001, Bostr.17584s0008, Bostr.17584s0014, Bostr.18351s0013, Bostr.18351s0023, Bostr.18351s0093, Bostr.18351s0135, Bostr.18351s0438, Bostr.18473s0051, Bostr.18473s0311, Bostr.18473s0358, Bostr.18606s0001, Bostr.19046s0067, Bostr.19424s0066, Bostr.19424s0163, Bostr.19424s0167, Bostr.19424s0191, Bostr.19424s0303, Bostr.19424s0366, Bostr.19424s0548, Bostr.19424s0635, Bostr.19424s0795, Bostr.19424s1017, Bostr.19424s1030, Bostr.19424s1040,
Bostr.19424s1062, Bostr.19424s1109, Bostr.19427s0050, Bostr.20129s0007, Bostr.20129s0116, Bostr.20129s0143, Bostr.20129s0183, Bostr.20129s0193, Bostr.20129s0345, Bostr.20129s0379, Bostr.20129s0380, Bostr.20129s0397, Bostr.20129s0427, Bostr.20129s0436, Bostr.2021s0005, Bostr.2021s0006, Bostr.20505s0032, Bostr.20903s0065, Bostr.20903s0089, Bostr.20903s0172, Bostr.2128s0090, Bostr.2128s0108, Bostr.2199s0008, Bostr.2199s0016, Bostr.22157s0034,
Bostr.22157s0112, Bostr.22157s0167, Bostr.22252s0133, Bostr.22252s0183, Bostr.22252s0308, Bostr.22252s0357, Bostr.22929s0001, Bostr.23146s0001, Bostr.23794s0040, Bostr.23794s0177, Bostr.23794s0238, Bostr.23794s0336, Bostr.23794s0580, Bostr.23794s0732, Bostr.23794s0815, Bostr.2385s0002, Bostr.24399s0044, Bostr.24513s0020, Bostr.25219s0004, Bostr.25219s0126, Bostr.25219s0209, Bostr.25219s0210, Bostr.25219s0268, Bostr.25219s0284, Bostr.25219s0346,
Bostr.25219s0370, Bostr.25219s0402, Bostr.25219s0408, Bostr.25219s0486, Bostr.25219s0522, Bostr.25219s0531, Bostr.25219s0551, Bostr.25375s0002, Bostr.25375s0023, Bostr.25375s0036, Bostr.25375s0041, Bostr.25463s0123, Bostr.25463s0234, Bostr.25463s0237, Bostr.25463s0332, Bostr.25463s0360, Bostr.25494s0019, Bostr.25542s0034, Bostr.25542s0058, Bostr.25542s0111, Bostr.25542s0112, Bostr.25542s0136, Bostr.25542s0186, Bostr.25570s0020, Bostr.2570s0089,
Bostr.2570s0097, Bostr.2570s0287, Bostr.2570s0303, Bostr.25993s0050, Bostr.25993s0161, Bostr.25993s0162, Bostr.25993s0273, Bostr.25993s0587, Bostr.26326s0096, Bostr.26527s0059, Bostr.26527s0060, Bostr.26527s0101, Bostr.26527s0127, Bostr.26527s0134, Bostr.26675s0013, Bostr.26675s0076, Bostr.26675s0109, Bostr.26675s0151, Bostr.26675s0176, Bostr.26675s0409, Bostr.26675s0446, Bostr.26833s0033, Bostr.26833s0139, Bostr.26833s0208, Bostr.26833s0257,
Bostr.26833s0336, Bostr.26833s0441, Bostr.26833s0449, Bostr.26833s0465, Bostr.26833s0605, Bostr.26833s0725, Bostr.26833s0727, Bostr.26833s0782, Bostr.26833s0916, Bostr.26925s0001, Bostr.26959s0119, Bostr.26959s0170, Bostr.26959s0207, Bostr.26959s0210, Bostr.26959s0221, Bostr.26959s0222, Bostr.26959s0334, Bostr.26959s0404, Bostr.26959s0429, Bostr.27895s0128, Bostr.27895s0146, Bostr.27991s0042, Bostr.27991s0065, Bostr.27991s0129, Bostr.27991s0145,
Bostr.27991s0153, Bostr.28243s0019, Bostr.28243s0055, Bostr.28243s0063, Bostr.28243s0072, Bostr.28625s0155, Bostr.28625s0236, Bostr.28625s0237, Bostr.28766s0001, Bostr.2902s0016, Bostr.2902s0034, Bostr.2902s0046, Bostr.2902s0072, Bostr.2902s0165, Bostr.2902s0345, Bostr.29223s0104, Bostr.29344s0010, Bostr.29514s0005, Bostr.29808s0003, Bostr.29827s0025, Bostr.29827s0206, Bostr.29827s0209, Bostr.29827s0247, Bostr.2983s0005, Bostr.2983s0014,
Bostr.2983s0099, Bostr.2983s0121, Bostr.30057s0021, Bostr.30057s0031, Bostr.30275s0028, Bostr.30275s0087, Bostr.30275s0158, Bostr.30275s0159, Bostr.30275s0217, Bostr.30275s0277, Bostr.30275s0364, Bostr.30275s0413, Bostr.30275s0442, Bostr.3148s0121, Bostr.3279s0034, Bostr.3288s0150, Bostr.3288s0157, Bostr.3640s0017, Bostr.3640s0128, Bostr.3640s0153, Bostr.4283s0001, Bostr.4485s0014, Bostr.4824s0068, Bostr.5224s0009, Bostr.5325s0136,
Bostr.5325s0137, Bostr.5763s0019, Bostr.5763s0020, Bostr.6251s0040, Bostr.6251s0068, Bostr.6758s0047, Bostr.6758s0053, Bostr.6864s0010, Bostr.6864s0219, Bostr.6922s0001, Bostr.7128s0012, Bostr.7128s0087, Bostr.7128s0342, Bostr.7128s0410, Bostr.7128s0542, Bostr.7128s0551, Bostr.7128s0669, Bostr.7128s0670, Bostr.7200s0012, Bostr.7200s0074, Bostr.7365s0016, Bostr.7365s0017, Bostr.7365s0018, Bostr.7867s0104, Bostr.7867s0105,
Bostr.7867s0222, Bostr.7867s0315, Bostr.7867s0322, Bostr.7867s0346, Bostr.7867s0397, Bostr.7867s0669, Bostr.7867s0806, Bostr.7867s0880, Bostr.7867s1010, Bostr.7867s1016, Bostr.7867s1104, Bostr.7867s1442, Bostr.7867s1505, Bostr.7867s1546, Bostr.7867s1575, Bostr.7867s1591, Bostr.9017s0017, Bostr.9345s0033, Bostr.9600s0010, Bostr.9638s0123

Regulon: Bostr.19424s0822 targets
